Organism: Pseudonocardia sulfidoxydans NBRC 16205. Proteins placed by automatic annotation (unreviewed entries).

Member: glucuronate isomerase (EC 5.3.1.12). Genes: PSU4_41650 (A0A511DK70)
  D-glucuronate = D-fructuronate [RHEA:13049]

Pathway: pentose and glucuronate interconversion (carbohydrate metabolism) in Pseudonocardia sulfidoxydans NBRC 16205.
